A KEGG organism pathway
Organism: Myroides albus (Prokaryotes > Bacteria > Bacteroidota > Myroides)
Derived from the reference map by orthology, which does not show that the pathway is active here.

Interactions and regulation (reference wiring, genes placed by orthology):
- Key: -> activation, -| inhibition, => induced expression, =| repressed expression, --- binding, -+- dissociation, ..> indirect effect, -/- lost interaction, ... state change.
- NWE55_10865 [MMAB] -> Cob(II)alamin (binding/association)
- Cobamide coenzyme -> scpA/NWE55_10660 [MUT]
- Cobamide coenzyme --- meaB
- meaB --- scpA/NWE55_10660 [MUT]

Genes:
- NWE55_10865: cob(I)yrinic acid a,c-diamide adenosyltransferase [K00798; EC 2.5.1.17]
- meaB (NWE55_11630): methylmalonyl Co-A mutase-associated GTPase MeaB [K07588; EC 3.6.5.-]
- scpA (NWE55_10655): methylmalonyl-CoA mutase [K01847; EC 5.4.99.2]
- NWE55_10660: methylmalonyl-CoA mutase subunit beta [K01847; EC 5.4.99.2]
- metH (NWE55_06015): methionine synthase [K00548; EC 2.1.1.13]

Name of this pathway: Cobalamin transport and metabolism - Myroides albus
KEGG pathway mals04980
Class: Organismal Systems > Digestive system
